Putative Transporters in Pseudoduganella violaceinigra DSM 15887
Subsystem of EMBL GEMs Pseudoduganella violaceinigra DSM 15887, a genome-scale metabolic model of Pseudoduganella violaceinigra DSM 15887. It holds 3 reactions and 1 gene.
The model file names no subsystems; reactions are grouped by the subsystem or pathway that their identifiers have in BiGG, VMH, KEGG or MetaCyc, so a group may be only a fragment of its pathway.

reaction | equation | compartment | EC | gene rule | PMID
4-aminobutyrate/glutamate antiport | 4-Aminobutanoate [cytosol] + L-Glutamate [extracellular space] <-> L-Glutamate [cytosol] + 4-Aminobutanoate [extracellular space] | several | - | - | -
3-hydroxycinnamic acid transport via proton symport, reversible | 3-hydroxycinnamic acid [extracellular space] + H+ [extracellular space] <-> 3-hydroxycinnamic acid [cytosol] + H+ [cytosol] | several | - | WP_035373111.1 | -
3-(3-hydroxyphenyl)propionate transport via proton symport, reversible | 3-(3-hydroxy-phenyl)propionate [extracellular space] + H+ [extracellular space] <-> 3-(3-hydroxy-phenyl)propionate [cytosol] + H+ [cytosol] | several | - | WP_035373111.1 | -